Starch and sucrose metabolism in uncultured Blautia sp ERR1022314
Subsystem of AGORA2 uncultured Blautia sp ERR1022314, a genome-scale metabolic model of uncultured Blautia sp ERR1022314, version 2.01. It holds 13 reactions and 9 genes.

1. Isomaltose 6-alpha-D-glucanohydrolase (ISOMALT), EC 3.2.1.10
   H2O + Isomaltose, Brachiose -> 2 D-glucose  (cytosol)
   Genes: uncultured_Blautia_sp_ERR1022314.RAST.CDS.5876 or uncultured_Blautia_sp_ERR1022314.RAST.CDS.3882

2. Maltose phosphorylase (MLTP4), EC 2.4.1.8
   Maltose + phosphate <-> beta D-Glucose 1-phosphate + D-glucose  (cytosol)
   Genes: uncultured_Blautia_sp_ERR1022314.RAST.CDS.1334 or uncultured_Blautia_sp_ERR1022314.RAST.CDS.5879 or uncultured_Blautia_sp_ERR1022314.RAST.CDS.5608

3. maltose O-acetyltransferase (MALTATr), EC 2.3.1.79
   Acetyl-CoA + Maltose <-> Acetyl-maltose + CoA  (cytosol)
   Genes: uncultured_Blautia_sp_ERR1022314.RAST.CDS.6018

4. trehalose-6-phosphate hydrolase (TRE6PH), EC 3.2.1.93
   H2O + alpha,alpha-Trehalose 6-phosphate -> D-Glucose 6-phosphate + D-glucose  (cytosol)
   Genes: uncultured_Blautia_sp_ERR1022314.RAST.CDS.2715

5. Amylomaltase (maltotriose) (AMALT1), EC 2.4.1.25
   Maltose + maltotriose -> D-glucose + Maltotetraose  (cytosol)
   Genes: uncultured_Blautia_sp_ERR1022314.RAST.CDS.5878 or uncultured_Blautia_sp_ERR1022314.RAST.CDS.666

6. Amylomaltase (maltotetraose) (AMALT2), EC 2.4.1.25
   Maltose + Maltotetraose -> D-glucose + maltopentaose  (cytosol)
   Genes: uncultured_Blautia_sp_ERR1022314.RAST.CDS.5878 or uncultured_Blautia_sp_ERR1022314.RAST.CDS.666

7. Amylomaltase (maltopentaose) (AMALT3), EC 2.4.1.25
   Maltose + maltopentaose -> D-glucose + Maltohexaose  (cytosol)
   Genes: uncultured_Blautia_sp_ERR1022314.RAST.CDS.666 or uncultured_Blautia_sp_ERR1022314.RAST.CDS.5878

8. Amylomaltase (maltohexaose) (AMALT4), EC 2.4.1.25
   Maltose + Maltohexaose -> D-glucose + maltoheptaose  (cytosol)
   Genes: uncultured_Blautia_sp_ERR1022314.RAST.CDS.5878 or uncultured_Blautia_sp_ERR1022314.RAST.CDS.666

9. Maltodextrin glucosidase (maltoheptaose) (MLTG5), EC 3.2.1.1
   H2O + maltoheptaose -> D-glucose + Maltohexaose  (cytosol)
   Genes: uncultured_Blautia_sp_ERR1022314.RAST.CDS.5876 or uncultured_Blautia_sp_ERR1022314.RAST.CDS.3882

10. Maltodextrin phosphorylase (maltohexaose) (MLTP2), EC 2.4.1.1
   Maltohexaose + phosphate <-> D-Glucose 1-phosphate + maltopentaose  (cytosol)
   Genes: uncultured_Blautia_sp_ERR1022314.RAST.CDS.5608 or uncultured_Blautia_sp_ERR1022314.RAST.CDS.5879 or uncultured_Blautia_sp_ERR1022314.RAST.CDS.1334

11. Maltodextrin phosphorylase (maltopentaose) (MLTP1), EC 2.4.1.1
   maltopentaose + phosphate <-> D-Glucose 1-phosphate + Maltotetraose  (cytosol)
   Genes: uncultured_Blautia_sp_ERR1022314.RAST.CDS.5879 or uncultured_Blautia_sp_ERR1022314.RAST.CDS.1334 or uncultured_Blautia_sp_ERR1022314.RAST.CDS.5608

12. Maltodextrin glucosidase (maltotetraose) (MLTG2), EC 3.2.1.1
   H2O + Maltotetraose -> D-glucose + maltotriose  (cytosol)
   Genes: uncultured_Blautia_sp_ERR1022314.RAST.CDS.5876 or uncultured_Blautia_sp_ERR1022314.RAST.CDS.3882

13. maltodextrin phosphorylase (MLTP5)
   Maltotetraose + phosphate -> D-Glucose 1-phosphate + maltotriose  (cytosol)
   Genes: uncultured_Blautia_sp_ERR1022314.RAST.CDS.1334 or uncultured_Blautia_sp_ERR1022314.RAST.CDS.5879 or uncultured_Blautia_sp_ERR1022314.RAST.CDS.5608

Genes: uncultured_Blautia_sp_ERR1022314.RAST.CDS.5878, uncultured_Blautia_sp_ERR1022314.RAST.CDS.666, uncultured_Blautia_sp_ERR1022314.RAST.CDS.5876, uncultured_Blautia_sp_ERR1022314.RAST.CDS.3882, uncultured_Blautia_sp_ERR1022314.RAST.CDS.6018, uncultured_Blautia_sp_ERR1022314.RAST.CDS.5879, uncultured_Blautia_sp_ERR1022314.RAST.CDS.1334, uncultured_Blautia_sp_ERR1022314.RAST.CDS.5608, uncultured_Blautia_sp_ERR1022314.RAST.CDS.2715